Organism: Homo sapiens
Evidence: text mining, prediction, high-throughput screens or automatic expansion of pathway diagrams; not curated as such by hand

Text-mined or predicted regulation:
Transcription factors without a cited paper, each regulates transcription of [this gene product]: CEBPA, CTCF, EGR1, ETS1, FOS, GATA2, HNF4A, STAT1, TFAP2C, VDR, ZNF263 [PAZAR, DoRothEA confidence D]; ESR1, HIF1A [JASPAR, PAZAR, DoRothEA confidence C]; ESR2 [HOCOMOCO, ReMap, DoRothEA confidence C]; RFX1, TFAP2A [ReMap, DoRothEA confidence D]

Target: P4HA2
Identifier: O15460
Protein name: Prolyl 4-hydroxylase subunit alpha-2